LPS lipid A biosynthesis in Alkalihalobacillus trypoxylicola

Class: Bacterial outer membrane biogenesis. Proteins placed by automatic annotation (unreviewed entries).

Member: UDP-N-acetylglucosamine diphosphorylase (EC 2.7.7.23); glucosamine-1-phosphate N-acetyltransferase (EC 2.3.1.157). Genes: glmU (AZF04_17165, A0A162EN23)
  N-acetyl-alpha-D-glucosamine 1-phosphate + UTP + H(+) = UDP-N-acetyl-alpha-D-glucosamine + diphosphate [RHEA:13509]
  alpha-D-glucosamine 1-phosphate + acetyl-CoA = N-acetyl-alpha-D-glucosamine 1-phosphate + CoA + H(+) [RHEA:13725]
